Organism: Brasilonema sennae CENA114. Proteins placed by automatic annotation (unreviewed entries).

Member: UDP-glucose 4-epimerase (EC 5.1.3.2). Genes: galE (DP114_24620, A0A856MIZ7)
  UDP-alpha-D-glucose = UDP-alpha-D-galactose [RHEA:22168]

Pathway: galactose metabolism (carbohydrate metabolism) in Brasilonema sennae CENA114.
